Pathway: beta-Alanine metabolism - Aurantimonas sp. HBX-1
KEGG pathway aub00410
Organism: Aurantimonas sp. HBX-1 (Prokaryotes > Bacteria > Alphaproteobacteria > Aurantimonas)
The steps and any description are KEGG's general ones. This genome's genes are matched to them by orthology.
Only part of this genome's gene assignments is listed here.
Class: Metabolism > Metabolism of other amino acids

## Pyrimidine degradation, uracil => beta-alanine, thymine => 3-aminoisobutanoate (module M00046, complete in this genome)
1. Uracil <=> 5,6-Dihydrouracil. 5,6-Dihydrouracil + NAD+ <=> Uracil + NADH + H+ (R00977, EC 1.3.1.1). Catalysed by dihydropyrimidine dehydrogenase (NAD+) subunit PreT: LXB15_04035; dihydropyrimidine dehydrogenase (NAD+) subunit PreA: preA (LXB15_04040).
2. 5,6-Dihydrouracil <=> 3-Ureidopropionate. 5,6-Dihydrouracil + H2O <=> 3-Ureidopropionate (R02269, EC 3.5.2.2). Catalysed by dihydropyrimidinase: hydA (LXB15_04080).
3. 3-Ureidopropionate <=> beta-Alanine. 3-Ureidopropionate + H2O <=> beta-Alanine + CO2 + Ammonia (R00905, EC 3.5.1.6). Catalysed by beta-ureidopropionase / N-carbamoyl-L-amino-acid hydrolase: LXB15_04065.
4. New starting compound: Thymine => (R)-5,6-Dihydrothymine. (R)-5,6-Dihydrothymine + NAD+ <=> Thymine + NADH + H+ (R11026, EC 1.3.1.1). Catalysed by dihydropyrimidine dehydrogenase (NAD+) subunit PreT: LXB15_04035; dihydropyrimidine dehydrogenase (NAD+) subunit PreA: preA.
5. (R)-5,6-Dihydrothymine => (R)-3-Ureidoisobutyrate. (R)-5,6-Dihydrothymine + H2O <=> (R)-3-Ureidoisobutyrate (R03055, EC 3.5.2.2). Catalysed by dihydropyrimidinase: hydA.
6. (R)-3-Ureidoisobutyrate => (R)-3-Amino-2-methylpropanoate. (R)-3-Ureidoisobutyrate + H2O <=> (R)-3-Amino-2-methylpropanoate + CO2 + Ammonia (R04666, EC 3.5.1.6). Catalysed by beta-ureidopropionase / N-carbamoyl-L-amino-acid hydrolase: LXB15_04065.

## Further reactions
Propenoyl-CoA <=> 3-Hydroxypropionyl-CoA. 3-Hydroxypropionyl-CoA <=> Propenoyl-CoA + H2O (R03045, EC 4.2.1.17). Catalysed by enoyl-CoA hydratase: LXB15_05520; 3-hydroxyacyl-CoA dehydrogenase / enoyl-CoA hydratase / 3-hydroxybutyryl-CoA epimerase: LXB15_15840.
3-Oxopropanoate => Acetyl-CoA. 3-Oxopropanoate + CoA + NAD+ <=> Acetyl-CoA + CO2 + NADH + H+ (R00705, EC 1.2.1.18, 1.2.1.27). Catalysed by malonate-semialdehyde dehydrogenase (acetylating) / methylmalonate-semialdehyde dehydrogenase: LXB15_17545.
3-Oxopropanoate => Acetyl-CoA. 3-Oxopropanoate + CoA + NADP+ <=> Acetyl-CoA + CO2 + NADPH + H+ (R00706, EC 1.2.1.18). Catalysed by malonate-semialdehyde dehydrogenase (acetylating) / methylmalonate-semialdehyde dehydrogenase: LXB15_17545.
beta-Alanine => Pantothenate. ATP + (R)-Pantoate + beta-Alanine <=> AMP + Diphosphate + Pantothenate (R02473, EC 6.3.2.1). Catalysed by pantoate--beta-alanine ligase: panC (LXB15_12410).

## Modules complete in this genome
Pyrimidine degradation, uracil => beta-alanine, thymine => 3-aminoisobutanoate (M00046)
